Entner-Doudoroff pathway in Congregibacter litoralis KT71

Class: Carbohydrate metabolism. Proteins placed by automatic annotation (unreviewed entries).

Member: phosphogluconate dehydratase (EC 4.2.1.12). Genes: edd (KT71_12700, A4AD77)
  6-phospho-D-gluconate = 2-dehydro-3-deoxy-6-phospho-D-gluconate + H2O [RHEA:17277]
